Organism: Acetobacteroides hydrogenigenes. Proteins placed by automatic annotation (unreviewed entries).

Sub-pathway: protoporphyrinogen-IX from coproporphyrinogen-III (AdoMet route)
Step 1 of 1: coproporphyrinogen dehydrogenase (EC 1.3.98.3). Genes: CLV25_10888 (A0A4R2EQM6)
  coproporphyrinogen III + 2 S-adenosyl-L-methionine = protoporphyrinogen IX + 2 5'-deoxyadenosine + 2 L-methionine + 2 CO2 [RHEA:15425]

Pathway: protoporphyrin-IX biosynthesis (porphyrin-containing compound metabolism) in Acetobacteroides hydrogenigenes.
